Pathway: Benzoate degradation - Natronosalvus halobius
KEGG pathway halv00362
Organism: Natronosalvus halobius (Prokaryotes > Archaea > Methanobacteriota > Natronosalvus)
Genes are placed on KEGG's reference pathway by orthology. The organism may not use every step.
Class: Metabolism > Xenobiotics biodegradation and metabolism

[Reactions]
Catechol => 2-Hydroxymuconate semialdehyde. Catechol + Oxygen <=> 2-Hydroxymuconate semialdehyde (R00816, EC 1.13.11.2). Catalysed by catechol 2,3-dioxygenase: NGM15_00710.
3-Oxoadipyl-CoA => Succinyl-CoA + Acetyl-CoA. Succinyl-CoA + Acetyl-CoA <=> CoA + 3-Oxoadipyl-CoA (R00829, EC 2.3.1.16). Catalysed by acetyl-CoA acyltransferase: NGM15_01525.
3-Oxopimeloyl-CoA => Glutaryl-CoA. 3-Oxopimeloyl-CoA + CoA <=> Glutaryl-CoA + Acetyl-CoA (R05586, EC 2.3.1.16). Catalysed by acetyl-CoA acyltransferase: NGM15_01525.
Glutaryl-CoA => Crotonoyl-CoA. Glutaryl-CoA + Electron-transferring flavoprotein <=> Crotonoyl-CoA + Reduced electron-transferring flavoprotein + CO2 (R02488, EC 1.3.8.6). Catalysed by glutaryl-CoA dehydrogenase: NGM15_09510, NGM15_17040.
(S)-3-Hydroxybutanoyl-CoA => Acetoacetyl-CoA. (S)-3-Hydroxybutanoyl-CoA + NADP+ <=> Acetoacetyl-CoA + NADPH + H+ (R01976, EC 1.1.1.157). Catalysed by 3-hydroxybutyryl-CoA dehydrogenase: NGM15_01205, NGM15_09710.
Acetoacetyl-CoA => Acetyl-CoA. 2 Acetyl-CoA <=> CoA + Acetoacetyl-CoA (R00238, EC 2.3.1.16, 2.3.1.9). Catalysed by acetyl-CoA C-acetyltransferase: NGM15_01190, NGM15_01200, NGM15_01675, NGM15_04295, NGM15_17055; acetyl-CoA acyltransferase: NGM15_01525.
3-Sulfocatechol => 2-Hydroxymuconate. 3-Sulfocatechol + Oxygen + H2O <=> 2-Hydroxymuconate + Sulfite (R07795, EC 1.13.11.2). Catalysed by catechol 2,3-dioxygenase: NGM15_00710.
